One subsystem of AGORA2 Providencia alcalifaciens Dmel2, a genome-scale metabolic model of Providencia alcalifaciens Dmel2, version 2.01: 24 reactions and 17 genes.
Reactions are grouped by the subsystem they have in other AGORA2 strains.

1. oxidoreductase, EC 1.14.13.-
   2-Octaprenyl-3-methyl-6-methoxy-1,4-benzoquinone + NADPH + O2 -> H2O + NADP+ + 2-Octaprenyl-3-methyl-5-hydroxy-6-methoxy-1,4-benzoquinone  (cytoplasm)
   Genes: 1141661.3.1962_16.peg
   MetaNetX MNXR60025

2. 3-demethylubiquinone-9 3-o-methyltransferase, EC 2.1.1.64
   S-Adenosyl-L-methionine + 2-Octaprenyl-3-methyl-5-hydroxy-6-methoxy-1,4-benzoquinone <-> S-Adenosyl-L-homocysteine + Ubiquinone-8  (cytoplasm)
   Genes: 1141661.3.580_11.peg or 1141661.3.580_11.peg
   MetaNetX MNXR85363

3. S-adenosylmethione:2-demthylmenaquinone methyltransferase (menaquinone 8)
   2-Demethylmenaquinone 8 + S-Adenosyl-L-methionine <-> S-Adenosyl-L-homocysteine + H+ + Menaquinone 8  (cytoplasm)
   Genes: 1141661.3.3506.peg
   MetaNetX MNXR68360

4. S-adenosylmethione:2-demthylmenaquinole methyltransferase (menaquinone 8), EC 2.1.1.163
   2-Demethylmenaquinol 8 + S-Adenosyl-L-methionine -> S-Adenosyl-L-homocysteine + H+ + Menaquinol 8  (cytoplasm)
   MetaNetX MNXR710

5. Chorismate pyruvate lyase, EC 4.1.3.40
   chorismate -> 4-hydroxybenzoate + Pyruvate  (cytoplasm)
   Genes: 1141661.3.3643_1.peg
   MetaNetX MNXR1161

6. Hydroxybenzoate octaprenyltransferase, EC 2.5.1.39
   4-hydroxybenzoate + all-trans-Octaprenyl diphosphate -> 3-Octaprenyl-4-hydroxybenzoate + Diphosphate  (cytoplasm)
   Genes: 1141661.3.3642_4.peg
   MetaNetX MNXR55621

7. Octaprenyl-hydroxybenzoate decarboxylase, EC 4.1.1.-
   3-Octaprenyl-4-hydroxybenzoate + H+ -> 2-Octaprenylphenol + CO2  (cytoplasm)
   Genes: 1141661.3.3498_6.peg
   MetaNetX MNXR3978

8. R04987, EC 1.14.13.-
   2-Octaprenylphenol + H+ + NADPH + O2 -> 2-Octaprenyl-6-hydroxyphenol + H2O + NADP+  (cytoplasm)
   Genes: 1141661.3.273.peg
   MetaNetX MNXR15867

9. 2-octaprenyl-6-hydroxyphenol methylase, EC 2.1.1.222, 2.1.1.64
   2-Octaprenyl-6-hydroxyphenol + S-Adenosyl-L-methionine -> 2-Octaprenyl-6-methoxyphenol + S-Adenosyl-L-homocysteine + H+  (cytoplasm)
   Genes: 1141661.3.580_11.peg or 1141661.3.580_11.peg
   MetaNetX MNXR3953

10. 2-octaprenyl-6-methoxyphenol hydroxylase, EC 1.14.13.-
   2-Octaprenyl-6-methoxyphenol + O2 -> 2-Octaprenyl-6-methoxy-1,4-benzoquinone + H2O  (cytoplasm)
   Genes: 1141661.3.272.peg
   MetaNetX MNXR80794

11. 2-octaprenyl-6-methoxyphenol hydroxylase (anaerobic), EC 1.14.13.-
   2-Octaprenyl-6-methoxyphenol + 2 ATP + 3 H2O + NAD+ -> 2-Octaprenyl-6-methoxy-1,4-benzoquinol + 2 ADP + 3 H+ + NADH + 2 phosphate  (cytoplasm)

12. 2-Octaprenyl-6-methoxy-benzoquinol methylase, EC 2.1.1.201
   2-Octaprenyl-6-methoxy-1,4-benzoquinol + S-Adenosyl-L-methionine -> 2-Octaprenyl-3-methyl-6-methoxy- 1,4-benzoquinol + S-Adenosyl-L-homocysteine + H+  (cytoplasm)
   MetaNetX MNXR69584

13. 2-Octaprenyl-3-methyl-6-methoxy-1,4-benzoquinol hydroxylase (anaerobic), EC 1.14.13.-
   2-Octaprenyl-3-methyl-6-methoxy- 1,4-benzoquinol + 2 ATP + 3 H2O + NAD+ -> 2-Octaprenyl-3-methyl-5-hydroxy-6-methoxy-1,4-benzoquinol + 2 ADP + 3 H+ + NADH + 2 phosphate  (cytoplasm)
   MetaNetX MNXR69587

14. 3-Dimethylubiquinonol 3-methyltransferase, EC 2.1.1.64
   2-Octaprenyl-3-methyl-5-hydroxy-6-methoxy-1,4-benzoquinol + S-Adenosyl-L-methionine -> S-Adenosyl-L-homocysteine + H+ + Ubiquinol-8  (cytoplasm)
   MetaNetX MNXR1632

15. 2-Octaprenylphenol hydroxylase (anaerobic)
   2-Octaprenylphenol + 2 ATP + 3 H2O + NAD+ -> 2-Octaprenyl-6-hydroxyphenol + 2 ADP + 3 H+ + NADH + 2 phosphate  (cytoplasm)
   MetaNetX MNXR3981

16. isochorismate synthase, EC 5.4.99.6
   chorismate <-> Isochorismate  (cytoplasm)
   Genes: 1141661.3.567.peg
   MetaNetX MNXR3070

17. 2-succinyl-5-enolpyruvyl-6-hydroxy-3-cyclohexene-1-carboxylic-acid synthase, EC 2.2.1.9
   2-Oxoglutarate + H+ + Isochorismate -> 2-Succinyl-5-enolpyruvyl-6-hydroxy-3-cyclohexene-1-carboxylate + CO2  (cytoplasm)
   Genes: 1141661.3.568.peg
   MetaNetX MNXR57284

18. 2-succinyl-6-hydroxy-2,4-cyclohexadiene-1-carboxylate synthase, EC 4.2.99.20
   2-Succinyl-5-enolpyruvyl-6-hydroxy-3-cyclohexene-1-carboxylate -> 2-Succinyl-6-hydroxy-2,4-cyclohexadiene-1-carboxylate + Pyruvate  (cytoplasm)
   Genes: 1141661.3.569.peg
   MetaNetX MNXR57288

19. O-succinylbenzoate-CoA synthase, EC 4.2.1.-
   2-Succinyl-6-hydroxy-2,4-cyclohexadiene-1-carboxylate -> H2O + o-Succinylbenzoate  (cytoplasm)
   Genes: 1141661.3.571.peg
   MetaNetX MNXR4945

20. o-succinylbenzoate-CoA ligase, EC 6.2.1.26
   ATP + CoA + o-Succinylbenzoate -> AMP + Diphosphate + O-Succinylbenzoyl-CoA  (cytoplasm)
   Genes: 1141661.3.572.peg
   MetaNetX MNXR4944

21. 1,4-dihydroxy-2-naphthoyl-CoA synthase
   H+ + O-Succinylbenzoyl-CoA -> 1,4-Dihydroxy-2-naphthoyl-CoA + H2O  (cytoplasm)
   Genes: OO9_RS02915

22. 1,4-dihydroxy-2-naphthoyl-CoA hydrolase
   1,4-Dihydroxy-2-naphthoyl-CoA + H2O -> CoA + 1,4-Dihydroxy-2-naphthoate + H+  (cytoplasm)
   Genes: 1141661.3.1373.peg

23. 1,4-dihydroxy-2-naphthoate octaprenyltransferase
   1,4-Dihydroxy-2-naphthoate + all-trans-Octaprenyl diphosphate -> 2-Demethylmenaquinone 8 + CO2 + H+ + Diphosphate  (cytoplasm)
   Genes: 1141661.3.3337.peg

24. naphthoate synthase, EC 4.1.3.36
   O-Succinylbenzoyl-CoA -> CoA + 1,4-Dihydroxy-2-naphthoate  (cytoplasm)
   Genes: 1141661.3.570.peg
   MetaNetX MNXR3857

Subsystem: Ubiquinone and other terpenoid-quinone biosynthesis